Glycerolipid metabolism in unclassified Ruminococcaceae (metagenomic species pangenome msp_1386)
Subsystem of Gut microbiome atlas model msp_1386, a genome-scale metabolic model of unclassified Ruminococcaceae (metagenomic species pangenome msp_1386). It holds 9 reactions.
The model file names no subsystems; reactions are grouped by the subsystem or pathway that their identifiers have in BiGG, VMH, KEGG or MetaCyc, so a group may be only a fragment of its pathway.

1. Glycerol:NAD+ oxidoreductase (rxn00763), EC 1.1.1.1, 1.1.1.2, 1.1.1.21, 1.1.1.72
   NADH + H+ + D-Glyceraldehyde -> NAD + Glycerol  (cytosol)

2. ATP:glycerol 3-phosphotransferase (rxn00615), EC 2.7.1.30
   ATP + Glycerol -> ADP + Glycerol-3-phosphate  (cytosol)

3. acyl-CoA:sn-glycerol-3-phosphate 1-O-acyltransferase (rxn05901), EC 2.3.1.15
   Glycerol-3-phosphate + Acyl-CoA -> CoA + 1-Acyl-sn-glycerol 3-phosphate  (cytosol)

4. 1-acylglycerol-3-phosphate O-acyltransferase (rxn06140), EC 2.3.1.51
   1-Acyl-sn-glycerol 3-phosphate + Acyl-CoA -> CoA + 1,2-diacyl-sn-glycerol 3-phosphate  (cytosol)

5. Glycerol:NADP+ oxidoreductase (rxn00765), EC 1.1.1.1, 1.1.1.2, 1.1.1.21, 1.1.1.72
   NADPH + H+ + D-Glyceraldehyde -> NADP + Glycerol  (cytosol)

6. Glycerol-ester acylhydrolase (rxn00983), EC 3.1.1.23, 3.1.1.79
   H2O + Glyceride -> Carboxylic acid + H+ + Glycerol  (cytosol)

7. propane-1,3-diol:NAD+ 1-oxidoreductase (rxn02235), EC 1.1.1.202
   NADH + H+ + 3-Hydroxypropanal -> NAD + 1,3-Propanediol  (cytosol)

8. ATP:1,2-diacylglycerol 3-phosphotransferase (rxn06139), EC 2.7.1.107
   ATP + 1,2-Diacyl-sn-glycerol -> ADP + 1,2-diacyl-sn-glycerol 3-phosphate  (cytosol)

9. Digalactosyl-diacylglycerol galactohydrolase (rxn11609), EC 3.2.1.22
   H2O + DGDG -> Galactose + MGDG  (cytosol)